Fatty acid beta-oxidation in Egicoccus halophilus

Class: Lipid metabolism. Proteins placed by automatic annotation (unreviewed entries).

Member: 3-hydroxyacyl-CoA dehydrogenase (EC 1.1.1.35). Genes: GCM10011354_34630 (A0A8J3AH29)
  a (3S)-3-hydroxyacyl-CoA + NAD(+) = a 3-oxoacyl-CoA + NADH + H(+) [RHEA:22432]
